A KEGG organism pathway
Organism: Gossypium raimondii (Eukaryotes > Plants > Eudicots > Mallow family)
Derived from the reference map by orthology, which does not show that the pathway is active here.

Reaction sequence 1 (genes listed for only part of it)
Step 1: (S)-2,3-Epoxysqualene <=> Cycloartenol (R03200, EC 5.4.99.8). Catalysed by cycloartenol synthase: 105790143, 105781103, 105769786.
Step 2: Cycloartenol => 24-Methylidenecycloartanol. Cycloartenol + S-Adenosyl-L-methionine <=> 24-Methylidenecycloartanol + S-Adenosyl-L-homocysteine (R07481, EC 2.1.1.41). Catalysed by sterol 24-C-methyltransferase: 105790583.
Step 3: 24-Methylidenecycloartanol => 3beta-Hydroxy-4beta,14alpha-dimethyl-9beta,19-cyclo-5alpha-ergost-24(24(1))-en-4alpha-carboxylate. 24-Methylidenecycloartanol + 6 Ferrocytochrome b5 + 3 Oxygen + 6 H+ <=> 3beta-Hydroxy-4beta,14alpha-dimethyl-9beta,19-cyclo-5alpha-ergost-24(24(1))-en-4alpha-carboxylate + 6 Ferricytochrome b5 + 4 H2O (R12377, EC 1.14.18.10). Catalysed by plant 4,4-dimethylsterol C-4alpha-methyl-monooxygenase: 105792123, 105765153, 105800261, 105763824, 105763825.
Step 4: 3beta-Hydroxy-4beta,14alpha-dimethyl-9beta,19-cyclo-5alpha-ergost-24(24(1))-en-4alpha-carboxylate => Cycloeucalenone. 3beta-Hydroxy-4beta,14alpha-dimethyl-9beta,19-cyclo-5alpha-ergost-24(24(1))-en-4alpha-carboxylate + NAD+ <=> Cycloeucalenone + NADH + CO2 + H+ (R12371, EC 1.1.1.418). Catalysed by plant 3beta-hydroxysteroid-4alpha-carboxylate 3-dehydrogenase: 105773475, 105778202, 105796377, 105766177.
Step 5: Cycloeucalenone => Cycloeucalenol. Reaction R12399. No gene is listed for this step.
Step 6: Cycloeucalenol <=> Obtusifoliol (R03775, EC 5.5.1.9). Catalysed by cycloeucalenol cycloisomerase: 105786328.
Step 7: Obtusifoliol => 4alpha-Methyl-5alpha-ergosta-8,14,24(28)-trien-3beta-ol. Obtusifoliol + 3 [Reduced NADPH---hemoprotein reductase] + 3 Oxygen <=> 4alpha-Methyl-5alpha-ergosta-8,14,24(28)-trien-3beta-ol + Formate + 3 [Oxidized NADPH---hemoprotein reductase] + 4 H2O (R05731, EC 1.14.14.154). Catalysed by sterol 14alpha-demethylase: 105794825, 105764229.
Step 8: 4alpha-Methyl-5alpha-ergosta-8,14,24(28)-trien-3beta-ol => 4alpha-Methylfecosterol. 4alpha-Methyl-5alpha-ergosta-8,14,24(28)-trien-3beta-ol + NADPH + H+ <=> 4alpha-Methylfecosterol + NADP+ (R07483, EC 1.3.1.70). Catalysed by Delta14-sterol reductase: 105786363.
Step 9: 4alpha-Methylfecosterol <=> 24-Methylenelophenol (R07484, EC 5.3.3.5). Catalysed by cholestenol Delta-isomerase: 105798026.
Step 10: 24-Methylenelophenol => 24-Ethylidenelophenol. S-Adenosyl-L-methionine + 24-Methylenelophenol <=> S-Adenosyl-L-homocysteine + 24-Ethylidenelophenol (R05776, EC 2.1.1.143). Catalysed by 24-methylenesterol C-methyltransferase: 105769621, 105770011.
Step 11: 24-Ethylidenelophenol => 4alpha-Carboxy-stigmasta-7,24(24(1))-dien-3beta-ol. 24-Ethylidenelophenol + 6 Ferrocytochrome b5 + 3 Oxygen + 6 H+ <=> 4alpha-Carboxy-stigmasta-7,24(24(1))-dien-3beta-ol + 6 Ferricytochrome b5 + 4 H2O (R12379, EC 1.14.18.11). Catalysed by plant 4alpha-monomethylsterol monooxygenase: 105788785, 105782837.
Step 12: 4alpha-Carboxy-stigmasta-7,24(24(1))-dien-3beta-ol => Avenastenone. 4alpha-Carboxy-stigmasta-7,24(24(1))-dien-3beta-ol + NAD+ <=> Avenastenone + NADH + CO2 + H+ (R12376, EC 1.1.1.418). Catalysed by plant 3beta-hydroxysteroid-4alpha-carboxylate 3-dehydrogenase: 105773475, 105778202, 105796377, 105766177.
Step 13: Avenastenone => Delta7-Avenasterol. Reaction R12401. No gene is listed for this step.
Step 14: Delta7-Avenasterol => 5-Dehydroavenasterol. Delta7-Avenasterol + 2 Ferrocytochrome b5 + Oxygen + 2 H+ <=> 5-Dehydroavenasterol + 2 Ferricytochrome b5 + 2 H2O (R07486, EC 1.14.19.20). Catalysed by Delta7-sterol 5-desaturase: 105788590.
Step 15: 5-Dehydroavenasterol <=> Isofucosterol (R07487, EC 1.3.1.21). Catalysed by 7-dehydrocholesterol reductase: 105777576.
Step 16: Isofucosterol => beta-Sitosterol. Isofucosterol + NADPH + H+ <=> beta-Sitosterol + NADP+ (R07488, EC 1.3.1.-). Catalysed by Delta24-sterol reductase: 105782452.
Step 17: From the product of step 9: 24-Methylenelophenol => 3beta-Hydroxyergosta-7,24(24(1))-dien-4alpha-carboxylate. 24-Methylenelophenol + 6 Ferrocytochrome b5 + 3 Oxygen + 6 H+ <=> 3beta-Hydroxyergosta-7,24(24(1))-dien-4alpha-carboxylate + 6 Ferricytochrome b5 + 4 H2O (R12378, EC 1.14.18.11). Catalysed by plant 4alpha-monomethylsterol monooxygenase: 105788785, 105782837.
Step 18: 3beta-Hydroxyergosta-7,24(24(1))-dien-4alpha-carboxylate => Episterone. 3beta-Hydroxyergosta-7,24(24(1))-dien-4alpha-carboxylate + NAD+ <=> Episterone + NADH + CO2 + H+ (R12375, EC 1.1.1.418). Catalysed by plant 3beta-hydroxysteroid-4alpha-carboxylate 3-dehydrogenase: 105773475, 105778202, 105796377, 105766177.
Step 19: Episterone => Episterol. Reaction R12400. No gene is listed for this step.
Step 20: Episterol => 5-Dehydroepisterol. Episterol + 2 Ferrocytochrome b5 + Oxygen + 2 H+ <=> 5-Dehydroepisterol + 2 Ferricytochrome b5 + 2 H2O (R07491, EC 1.14.19.20). Catalysed by Delta7-sterol 5-desaturase: 105788590.
Step 21: 5-Dehydroepisterol <=> 24-Methylenecholesterol (R07492, EC 1.3.1.21). Catalysed by 7-dehydrocholesterol reductase: 105777576.
Step 22: 24-Methylenecholesterol => Campesterol. 24-Methylenecholesterol + NADPH + H+ <=> Campesterol + NADP+ (R07493, EC 1.3.1.-). Catalysed by Delta24-sterol reductase: 105782452.

Reaction sequence 2 (genes listed for only part of it)
Step 1: trans,trans-Farnesyl diphosphate => Presqualene diphosphate. 2 trans,trans-Farnesyl diphosphate <=> Diphosphate + Presqualene diphosphate (R00702, EC 2.5.1.21). Catalysed by farnesyl-diphosphate farnesyltransferase: 105772833, 105795347.
Step 2: Presqualene diphosphate => Squalene. Presqualene diphosphate + NADPH + H+ <=> Diphosphate + Squalene + NADP+ (R02872, EC 2.5.1.21). Catalysed by farnesyl-diphosphate farnesyltransferase: 105772833, 105795347.
Step 3: Squalene => (S)-2,3-Epoxysqualene. Squalene + Oxygen + [Reduced NADPH---hemoprotein reductase] <=> (S)-2,3-Epoxysqualene + [Oxidized NADPH---hemoprotein reductase] + H2O (R02874, EC 1.14.14.17). Catalysed by squalene monooxygenase: 105787701, 105795485, 105772828, 105778884, 105784925, 105769380.
Step 4: (S)-2,3-Epoxysqualene => Lanosterol. Reaction R03199. No gene is listed for this step.
Step 5: Lanosterol => 4,4-Dimethyl-5alpha-cholesta-8,14,24-trien-3beta-ol. Lanosterol + 3 [Reduced NADPH---hemoprotein reductase] + 3 Oxygen <=> 4,4-Dimethyl-5alpha-cholesta-8,14,24-trien-3beta-ol + Formate + 3 [Oxidized NADPH---hemoprotein reductase] + 4 H2O (R05640, EC 1.14.14.154). Catalysed by sterol 14alpha-demethylase: 105794825, 105764229.
Step 6: 4,4-Dimethyl-5alpha-cholesta-8,14,24-trien-3beta-ol => 14-Demethyllanosterol. 14-Demethyllanosterol + NADP+ <=> 4,4-Dimethyl-5alpha-cholesta-8,14,24-trien-3beta-ol + NADPH + H+ (R05639, EC 1.3.1.70). Catalysed by Delta14-sterol reductase: 105786363.
Step 7: 14-Demethyllanosterol => 4alpha-Methylzymosterol-4-carboxylate. Reaction R07509. No gene is listed for this step.
Step 8: 4alpha-Methylzymosterol-4-carboxylate => 3-Keto-4-methylzymosterol. Reaction R07494. No gene is listed for this step.
Step 9: 3-Keto-4-methylzymosterol => 4alpha-Methylzymosterol. Reaction R07495. No gene is listed for this step.
Step 10: 4alpha-Methylzymosterol => 4alpha-Carboxy-5alpha-cholesta-8,24-dien-3beta-ol. Reaction R12403. No gene is listed for this step.
Step 11: 4alpha-Carboxy-5alpha-cholesta-8,24-dien-3beta-ol => Zymosterone. Reaction R12404. No gene is listed for this step.
Step 12: Zymosterone => Zymosterol. Reaction R12405. No gene is listed for this step.
Step 13: Zymosterol <=> 5alpha-Cholest-8-en-3beta-ol. Zymosterol + NADPH + H+ <=> 5alpha-Cholest-8-en-3beta-ol + NADP+ (R07498, EC 1.3.1.72). Catalysed by Delta24-sterol reductase: 105782452.
Step 14: 5alpha-Cholest-8-en-3beta-ol => Lathosterol. Lathosterol <=> 5alpha-Cholest-8-en-3beta-ol (R03353, EC 5.3.3.5). Catalysed by cholestenol Delta-isomerase: 105798026.
Step 15: Lathosterol => 7-Dehydrocholesterol. Lathosterol + 2 Ferrocytochrome b5 + Oxygen + 2 H+ <=> 7-Dehydrocholesterol + 2 Ferricytochrome b5 + 2 H2O (R07215, EC 1.14.19.20). Catalysed by Delta7-sterol 5-desaturase: 105788590.
Step 16: 7-Dehydrocholesterol => Cholesterol. Cholesterol + NAD+ <=> 7-Dehydrocholesterol + NADH + H+ (R01451, EC 1.3.1.21). Catalysed by 7-dehydrocholesterol reductase: 105777576. Alternatively: Cholesterol + NADP+ <=> 7-Dehydrocholesterol + NADPH + H+ (R01456, EC 1.3.1.21). Catalysed by 7-dehydrocholesterol reductase: 105777576.

Further reactions
Zymosterol => Fecosterol. S-Adenosyl-L-methionine + Zymosterol <=> S-Adenosyl-L-homocysteine + Fecosterol (R04427, EC 2.1.1.41). Catalysed by sterol 24-C-methyltransferase: 105790583.
beta-Sitosterol => Stigmasterol. beta-Sitosterol + NADPH + H+ + Oxygen <=> Stigmasterol + NADP+ + 2 H2O (R07489, EC 1.14.19.41). Catalysed by sterol 22-desaturase: 105772027, 105774040, 105769297, 105769298.
Episterol => 5,7,24(28)-Ergostatrienol. Episterol + 2 Ferrocytochrome b5 + Oxygen + 2 H+ <=> 5,7,24(28)-Ergostatrienol + 2 Ferricytochrome b5 + 2 H2O (R07505). Catalysed by Delta7-sterol 5-desaturase: 105788590.
24-Methylenecholesterol => 24-epi-Campesterol. 24-Methylenecholesterol + NADPH + H+ <=> 24-epi-Campesterol + NADP+ (R11096, EC 1.3.1.-). Catalysed by Delta24-sterol reductase: 105782452.
24-epi-Campesterol => Brassicasterol. 24-epi-Campesterol + NADPH + H+ + Oxygen <=> Brassicasterol + NADP+ + 2 H2O (R11097, EC 1.14.19.41). Catalysed by sterol 22-desaturase: 105772027, 105774040, 105769297, 105769298.
Lanosterol <=> 24,25-Dihydrolanosterol. Lanosterol + NADPH + H+ <=> 24,25-Dihydrolanosterol + NADP+ (R03689, EC 1.3.1.72). Catalysed by Delta24-sterol reductase: 105782452.
Lanosterol => 4,4-Dimethyl-5alpha-cholesta-8,14,24-trien-3beta-ol. Lanosterol + 6 Reduced ferredoxin + 6 H+ + 3 Oxygen <=> 4,4-Dimethyl-5alpha-cholesta-8,14,24-trien-3beta-ol + Formate + 6 Oxidized ferredoxin + 4 H2O (R12323, EC 1.14.15.36). Catalysed by sterol 14alpha-demethylase: 105794825, 105764229.
14-Demethyllanosterol <=> 4,4-Dimethyl-5alpha-cholesta-8-en-3beta-ol. 14-Demethyllanosterol + NADPH + H+ <=> 4,4-Dimethyl-5alpha-cholesta-8-en-3beta-ol + NADP+ (R07499, EC 1.3.1.72). Catalysed by Delta24-sterol reductase: 105782452.
Zymosterol <=> 5alpha-Cholesta-7,24-dien-3beta-ol (R04804, EC 5.3.3.5). Catalysed by cholestenol Delta-isomerase: 105798026.
7-Dehydrodesmosterol <=> 7-Dehydrocholesterol. 7-Dehydrodesmosterol + NADPH + H+ <=> 7-Dehydrocholesterol + NADP+ (R07507, EC 1.3.1.72). Catalysed by Delta24-sterol reductase: 105782452.
Lathosterol <=> 5alpha-Cholesta-7,24-dien-3beta-ol. Lathosterol + NADP+ <=> 5alpha-Cholesta-7,24-dien-3beta-ol + NADPH + H+ (R05703, EC 1.3.1.72). Catalysed by Delta24-sterol reductase: 105782452.
Cholesterol <=> Desmosterol. Cholesterol + NADP+ <=> Desmosterol + H+ + NADPH (R01457, EC 1.3.1.72). Catalysed by Delta24-sterol reductase: 105782452.
Cholesterol ester => Cholesterol. Cholesterol ester + H2O <=> Cholesterol + Fatty acid (R01462, EC 3.1.1.13). Catalysed by lysosomal acid lipase/cholesteryl ester hydrolase: 105802592, 105762793, 105800064, 105800991; TAG lipase / steryl ester hydrolase / phospholipase A2 / LPA acyltransferase: 105782929.

Compounds on the reference map, across all species
Cholesterol; trans,trans-Farnesyl diphosphate; Squalene; (S)-2,3-Epoxysqualene; 7-Dehydrocholesterol; Lathosterol; Calcidiol; Calcitriol; Ergosterol; Lanosterol; beta-Sitosterol; Campesterol; Desmosterol; Cycloartenol; Obtusifoliol; Cycloeucalenol; Cholesterol ester; Presqualene diphosphate; 5alpha-Cholest-8-en-3beta-ol; Fecosterol; 4alpha-Methylzymosterol; 7-Dehydrodesmosterol; 14-Demethyllanosterol; 24,25-Dihydrolanosterol; Zymosterol; 5alpha-Cholesta-7,24-dien-3beta-ol; Ergosta-5,7,22,24(28)-tetraen-3beta-ol; Vitamin D2; Stigmasterol; Vitamin D3; Secalciferol; Brassicasterol; Isofucosterol; 24-Methylidenecycloartanol; 4,4-Dimethyl-5alpha-cholesta-8,14,24-trien-3beta-ol; 4alpha-Methyl-5alpha-ergosta-8,14,24(28)-trien-3beta-ol; 24-Methylenelophenol; 24-Ethylidenelophenol; 4alpha-Methylfecosterol; Episterol; 5-Dehydroepisterol; 24-Methylenecholesterol; Delta7-Avenasterol; 5-Dehydroavenasterol; 4alpha-Methylzymosterol-4-carboxylate; 3-Keto-4-methylzymosterol; 4,4-Dimethyl-5alpha-cholesta-8-en-3beta-ol; Calcitetrol; 24-epi-Campesterol; 4alpha-Carboxy-5alpha-cholesta-8,24-dien-3beta-ol; 3beta-Hydroxy-4beta,14alpha-dimethyl-9beta,19-cyclo-5alpha-ergost-24(24(1))-en-4alpha-carboxylate; 3beta-Hydroxyergosta-7,24(24(1))-dien-4alpha-carboxylate; 4alpha-Carboxy-stigmasta-7,24(24(1))-dien-3beta-ol; Cycloeucalenone; Episterone; Avenastenone; Zymosterone

This pathway is Steroid biosynthesis - Gossypium raimondii.
KEGG pathway gra00100
Class: Metabolism > Lipid metabolism

Modules complete in this genome
Phytosterol biosynthesis, squalene 2,3-epoxide => campesterol/sitosterol (M00917)

Related pathways
Terpenoid backbone biosynthesis; Brassinosteroid biosynthesis
